Organism: Rattus norvegicus (translated from human by orthology)
Evidence: text mining, prediction, high-throughput screens or automatic expansion of pathway diagrams; not curated as such by hand

Text-mined or predicted regulation:
- Transcription factors without a cited paper, each regulates transcription of [this gene product]: A0A8I5ZMQ8, E2f4, Egr1, Esr1, Ets1, Hnf4a [PAZAR, DoRothEA confidence D]; A0A8I6AE94, A6JMJ5, Elk1, Irf2, Smad5, Stat5b, Zhx2 [ReMap, DoRothEA confidence D]; A0A8I6ASJ8, A6HJD2, A6J8V5 [ENCODE-proximal]; Spi1 [ENCODE-proximal, HOCOMOCO, PAZAR, DoRothEA confidence C]

Target: Rpl27al7
Identifier: D4AAY6